DTTP biosynthesis in Pseudochryseolinea flava

Class: Pyrimidine metabolism. Proteins placed by automatic annotation (unreviewed entries).

Member: thymidylate synthase (EC 2.1.1.45). Genes: thyA (DQQ10_26130, A0A364XUY0)
  dUMP + (6R)-5,10-methylene-5,6,7,8-tetrahydrofolate = 7,8-dihydrofolate + dTMP [RHEA:12104]
